Pyridoxal 5'-phosphate biosynthesis in Aspergillus hiratsukae

Class: Cofactor biosynthesis. Proteins placed by automatic annotation (unreviewed entries).

Member: pyridoxal 5'-phosphate synthase (glutamine hydrolyzing) (EC 4.3.3.6). Genes: CNMCM5793_008224 (A0A8H6P830)
  aldehydo-D-ribose 5-phosphate + D-glyceraldehyde 3-phosphate + L-glutamine = pyridoxal 5'-phosphate + L-glutamate + phosphate + 3 H2O + H(+) [RHEA:31507]
